Organism: Porphyromonas uenonis 60-3
Category: Metabolite Pathway / Metabolic
Propagated by homology from SMP0000953

## Description
The metabolism of porphyrin begins with with glutamic acid being processed by an ATP-driven glutamyl-tRNA synthetase by interacting with hydrogen ion and tRNA(Glu), resulting in amo, pyrophosphate and L-glutamyl-tRNA(Glu) Glutamic acid. Glutamic acid can be obtained as a result of L-glutamate metabolism pathway, glutamate / aspartate : H+ symporter GltP, glutamate:sodium symporter or a glutamate / aspartate ABC transporter . L-glutamyl-tRNA(Glu) Glutamic acid interacts with a NADPH glutamyl-tRNA reductase resulting in a NADP, a tRNA(Glu) and a (S)-4-amino-5-oxopentanoate. This compound interacts with a glutamate-1-semialdehyde aminotransferase resulting a 5-aminolevulinic acid. This compound interacts with a porphobilinogen synthase resulting in a hydrogen ion, water and porphobilinogen. The latter compound interacts with water resulting in hydroxymethylbilane synthase resulting in ammonium, and hydroxymethylbilane. Hydroxymethylbilane can either be dehydrated to produce uroporphyrinogen I or interact with a uroporphyrinogen III synthase resulting in a water molecule and a uroporphyrinogen III. Uroporphyrinogen I interacts with hydrogen ion through a uroporphyrinogen decarboxylase resulting in a carbon dioxide and a coproporphyrinogen I Uroporphyrinogen III can be metabolized into precorrin by interacting with a S-adenosylmethionine through a siroheme synthase resulting in hydrogen ion, an s-adenosylhomocysteine and a precorrin-1. On the other hand, Uroporphyrinogen III interacts with hydrogen ion through a uroporphyrinogen decarboxylase resulting in a carbon dioxide and a Coproporphyrinogen III. Precorrin-1 reacts with a S-adenosylmethionine through a siroheme synthase resulting in a S-adenosylhomocysteine and a Precorrin-2. The latter compound is processed by a NAD dependent uroporphyrin III C-methyltransferase [multifunctional] resulting in a NADH and a sirohydrochlorin. This compound then interacts with Fe 2+ uroporphyrin III C-methyltransferase [multifunctional] resulting in a hydrogen ion and a siroheme. The siroheme is then processed in sulfur metabolism pathway. Uroporphyrinogen III can be processed in anaerobic or aerobic condition. Anaerobic: Uroporphyrinogen III interacts with an oxygen molecule, a hydrogen ion through a coproporphyrinogen III oxidase resulting in water, carbon dioxide and protoporphyrinogen IX. The latter compound then interacts with an 3 oxygen molecule through a protoporphyrinogen oxidase resulting in 3 hydrogen peroxide and a Protoporphyrin IX Aerobic: Uroporphyrinogen III reacts with S-adenosylmethionine through a coproporphyrinogen III dehydrogenase resulting in carbon dioxide, 5-deoxyadenosine, L-methionine and protoporphyrinogen IX. The latter compound interacts with a meanquinone through a protoporphyrinogen oxidase resulting in protoporphyrin IX. The protoporphyrin IX interacts with Fe 2+ through a ferrochelatase resulting in a hydrogen ion and a ferroheme b. The ferroheme b can either be incorporated into the oxidative phosphorylation as a cofactor of the enzymes involved in that pathway or it can interact with hydrogen peroxide through a catalase HPII resulting in a heme D. Heme D can then be incorporated into the oxidative phosphyrlation pathway as a cofactor of the enzymes involved in that pathway. Ferroheme b can also interact with water and a farnesyl pyrophosphate through a heme O synthase resulting in a release of pyrophosphate and heme O. Heme O is then incorporated into the Oxidative phosphorylation pathway.

## Proteins
Glutamate--tRNA ligase; Adenosylmethionine-8-amino-7-oxononanoate aminotransferase; Leucine--tRNA ligase; Uncharacterized protein; Methylmalonyl-CoA mutase; Methyltransferase; Ferrochelatase; Phosphate transport system permease protein pstA

## Genes in the diagram
czcA, gltX, PORUE0001_1216, bioA, recX, PORUE0001_0072, leuS, dnaE, PORUE0001_1112, PORUE0001_0457, PORUE0001_1422, PORUE0001_1189, cobM, PORUE0001_0196, hemH, pstB, pstA, PORUE0001_0128

## Compounds and other labels in the diagram
(S)-4-amino-5-oxopentanoate; 4Fe-4S; 5'-Deoxyadenosine; 5-Aminolevulinic acid; Adenosine diphosphate; Adenosine monophosphate; Adenosine triphosphate; Ammonium; Carbon dioxide; Coproporphyrinogen I; Coproporphyrinogen III; dipyrromethane; Farnesyl pyrophosphate; ferroheme b; Flavin Mononucleotide; Heme D; Heme O; Hydrogen Ion; Hydrogen peroxide; Hydroxymethylbilane;  L-Glutamate; L-Glutamic acid; L-Glutamyl-tRNA(Glu); L-Methionine; Magnesium; Manganese; Menaquinol 6; menaquinone-8; NAD; NADH; NADP; NADPH; Oxygen; Phosphate; Porphobilinogen; Precorrin-1; Precorrin-2; Precorrin 2; Protein; Protoporphyrin IX; Protoporphyrinogen IX; Pyridoxal 5'-phosphate; Pyrophosphate; S-Adenosylhomocysteine; S-Adenosylmethionine; Siroheme; Sirohydrochlorin; Sodium; tRNA(Glu); Uroporphyrinogen I; Uroporphyrinogen III; Water

## Reactions among these elements
1. Hydroxymethylbilane => Coproporphyrinogen I
2. Hydroxymethylbilane => Uroporphyrinogen I + Water
3. Protoporphyrin IX + Fe2+ => 2 Hydrogen Ion + ferroheme b; catalysed by ferrochelatase

Pathway: Porphyrin Metabolism (SMP0434200, PW449093)